Organism: Megasphaera elsdenii DSM 20460. Proteins placed by automatic annotation (unreviewed entries).

Sub-pathway: CoA from (R)-pantothenate
Step 1 of 5: pantothenate kinase (EC 2.7.1.33). Genes: coaX (MELS_0136, G0VRB4)
  (R)-pantothenate + ATP = (R)-4'-phosphopantothenate + ADP + H(+) [RHEA:16373]
Step 3 of 5: phosphopantothenoylcysteine decarboxylase (EC 4.1.1.36); phosphopantothenate--cysteine ligase (CTP) (EC 6.3.2.5). Genes: coaBC (MELS_1765, G0VRU4)
  N-[(R)-4-phosphopantothenoyl]-L-cysteine + H(+) = (R)-4'-phosphopantetheine + CO2 [RHEA:16793]
  (R)-4'-phosphopantothenate + L-cysteine + CTP = N-[(R)-4-phosphopantothenoyl]-L-cysteine + CMP + diphosphate + H(+) [RHEA:19397]
Step 4 of 5: pantetheine-phosphate adenylyltransferase (EC 2.7.7.3). Genes: coaD (MELS_0950, G0VNZ4)
  (R)-4'-phosphopantetheine + ATP + H(+) = 3'-dephospho-CoA + diphosphate [RHEA:19801]
Step 5 of 5: dephospho-CoA kinase (EC 2.7.1.24). Genes: coaE (MELS_1396, G0VQ89)
  3'-dephospho-CoA + ATP = ADP + CoA + H(+) [RHEA:18245]

Pathway: coenzyme A biosynthesis (cofactor biosynthesis) in Megasphaera elsdenii DSM 20460.
